Organism: Mus musculus (translated from human by orthology)
Evidence: text mining, prediction, high-throughput screens or automatic expansion of pathway diagrams; not curated as such by hand

Text-mined or predicted regulation:
1. E2f4 (Transcription factor E2F4) regulates transcription of [this gene product] [HTRIdb, PAZAR, DoRothEA confidence D; PMID 17531812]
2. Transcription factors without a cited paper, each regulates transcription of [this gene product]: Arnt, Bcl11a, Brf2, Cbx2, Etv1, Fosl2, Foxo1, Gata6, Hif1a, Hoxa9, Hsf1, Klf4, Klf9, Max, Mnt, Myc, Myod1, Nanog, Ncoa2, Ncoa3, Nfic, Nfkb1, Nfkb2, Nr2f1, Pou4f2, Pou5f1, Relb, Runx2, Smad4, Snai2, Tcf12, Tcf7l2, Znf143, Znf750 [ReMap, DoRothEA confidence D]; Cebpa, Egr1, Esr1, Foxa1, Hnf4a, Sox2, Stat1 [PAZAR, DoRothEA confidence D]; Ctcf [ARACNe-GTEx, PAZAR, ReMap, DoRothEA confidence B]; Gata2 [HOCOMOCO, JASPAR, PAZAR, DoRothEA confidence C]; Gata3 [HOCOMOCO, PAZAR, DoRothEA confidence C]; Rfx5 [JASPAR, ReMap, DoRothEA confidence C]; Tfap2c [PAZAR, ReMap, DoRothEA confidence B]

Target: Eml1
Identifier: Q05BC3
Protein name: Echinoderm microtubule-associated protein-like 1